Organism: Zea mays Oh7B
Source: MaizeGDB_E2P2_Oh7B E2P2 pathway table (computationally predicted pathway/genome database)

Reaction steps:
1. D-glucopyranose + ATP => D-glucopyranose 6-phosphate + ADP + H+ (EC 2.7.1.1, 2.7.1.2)
   enzyme: hexokinase, encoded by Zm00038ab078690, Zm00038ab123730, Zm00038ab144470, Zm00038ab156680, Zm00038ab157620, Zm00038ab290010, Zm00038ab290020, Zm00038ab291630, Zm00038ab300360, Zm00038ab361800, Zm00038ab371630, Zm00038ab398960, Zm00038ab437550
2. α-D-glucose 6-phosphate <=> β-D-fructofuranose 6-phosphate (EC 5.3.1.9)
   enzyme: glucose-6-phosphate isomerase, encoded by Zm00038ab060970, Zm00038ab066550, Zm00038ab103260, Zm00038ab323110
3. L-glutamine + β-D-fructofuranose 6-phosphate <=> L-glutamate + D-glucosamine 6-phosphate (EC 2.6.1.16)
   enzyme: glutamine--fructose-6-phosphate transaminase (isomerizing), encoded by Zm00038ab166590
4. D-glucosamine 6-phosphate + acetyl-CoA => N-acetyl-D-glucosamine 6-phosphate + H+ + coenzyme A (EC 2.3.1.4)
   enzyme: glucosamine-phosphate N-acetyltransferase, encoded by Zm00038ab192220, Zm00038ab212960
5. N-acetyl-D-glucosamine 6-phosphate => N-acetyl-α-D-glucosamine 1-phosphate (EC 5.4.2.3)
   enzyme: phosphoacetylglucosamine mutase, encoded by Zm00038ab122200
6. UTP + N-acetyl-α-D-glucosamine 1-phosphate + H+ => UDP-N-acetyl-α-D-glucosamine + diphosphate (EC 2.7.7.23)
   enzyme: UDP-N-acetylglucosamine diphosphorylase, encoded by Zm00038ab010750, Zm00038ab072320, Zm00038ab150680, Zm00038ab261230, Zm00038ab423890, Zm00038ab441220

Genes (27): Zm00038ab078690, Zm00038ab123730, Zm00038ab144470, Zm00038ab156680, Zm00038ab157620, Zm00038ab290010, Zm00038ab290020, Zm00038ab291630, Zm00038ab300360, Zm00038ab361800, Zm00038ab371630, Zm00038ab398960, Zm00038ab437550, Zm00038ab060970, Zm00038ab066550, Zm00038ab103260, Zm00038ab323110, Zm00038ab166590, Zm00038ab192220, Zm00038ab212960, Zm00038ab122200, Zm00038ab010750, Zm00038ab072320, Zm00038ab150680, Zm00038ab261230, Zm00038ab423890, Zm00038ab441220

Pathway name: UDP-N-acetyl-D-glucosamine biosynthesis II

Identifier: UDPNACETYLGALSYN-PWY
Synonyms: UDP-N-acetylgalactosamine biosynthesis; hexosamine biosynthetic pathway
Pathway class: UDP-N-acetyl-D-glucosamine Biosynthesis
Evidence in the reference record: computational

Summary (from the reference record of this pathway):
General Information: UDP-N-acetyl-α-D-glucosamine (UDP-GlcNAc) plays an important role in protein and lipid glycosylation in eukaryotes. The glycans on cell surface glycoproteins are instrumental for cell-cell or cell-matrix interactions, although their exact function is poorly understood [PMID 8278542]. Asn (N)-linked glycans (N-glycans) are components of most membrane-associated and secreted proteins in eukaryotic cells. N-glycans are assembled by the initial step of the transfer of a synthesized dolichol-linked oligosaccharide precursor en bloc to a nascent polypeptide chain in the endoplasmic reticulum (see dolichyl-diphosphooligosaccharide biosynthesis) [PMID 17138701]. UDP-GlcNAc also involves the generation of glycosylphosphatidylinositol linkers for anchoring a variety of cell surface molecules to the plasma membrane. Glycosylphosphatidylinositol assembly initiates with the transfer of GlcNAc from UDP-GlcNAc to an L-1-phosphatidyl-inositol (see reaction an L-1-phosphatidyl-inositol + UDP-N-acetyl-α-D-glucosamine = a 6-(N-acetyl-α-D-glucosaminyl)-1-phosphatidyl-1D-myo-inositol + UDP + H+) [PMID 15772281], which is catalyzed by O-linked N-acetylglucosamine transferases (OGTs). OGT activity is required during gametogenesis and embryogenesis [PMID 12136030]. Generation of UDP-GlcNAc is possible by both de novo synthesis (this pathway) and salvage pathways, and the respective enzymes have been identified. In Arabidopsis, enzymes have been predicted to catalyze all the steps of this pathway, but their catalytic activities remain to be ascertained.
